PK10560.1 targets (part 3 of 6)
Cannabis sativa, PlantRegMap

Method: promoter scan with the factor's binding motif, no further support

Genes with the motif in their promoter, continued:
PK00104.1_3, PK09322.1, PK22907.1, PK03572.1_3, PK03330.2_2, PK28931.1_2, PK18843.1, PK12567.1, PK24107.2_2, PK06411.2, PK12772.4, PK12571.1_2, PK21591.1_4, PK21065.1_2, PK09902.1, PK15462.4, PK17745.1, PK05145.1_2, PK12535.1_2, PK01660.2, PK26094.1, PK09364.1, PK12368.1, PK00153.1, PK06997.1_3,
PK28669.1_2, PK20260.3, PK11829.1_23, PK13789.1, PK22091.1, PK10734.1_3, PK15238.2_2, PK22088.2, PK04503.2, PK25075.5, PK00591.1, PK12819.1_2, PK24381.1, PK25074.1, PK18138.1_3, PK14844.1, PK01447.3, PK22396.1, PK14739.1_2, PK28733.1, PK21248.1_3, PK03694.1, PK25195.2, PK05094.4_2, PK04401.1,
PK13117.1_2, PK15029.1, PK02980.3, PK09622.1, PK00399.1, PK20881.1_4, PK26738.1_2, PK28161.1, PK00232.1_2, PK16769.4, PK07795.1_2, PK15084.1, PK22837.1_2, PK01877.1, PK24693.2_2, PK03133.1, PK05181.1, PK12725.1_2, PK07908.1_2, PK26109.1_9, PK20979.1_3, PK15365.1_4, PK15477.1, PK29217.1, PK22751.1_3,
PK11892.1_2, PK20068.1, PK05121.1_3, PK03913.1_3, PK21005.1_3, PK23962.2_2, PK05279.1_2, PK09702.1, PK04045.3, PK07476.1, PK22915.1, PK13136.14_2, PK18123.1, PK09686.1_2, PK10945.1_2, PK17786.1_2, PK25745.1, PK06114.1_2, PK07198.4_5, PK15561.1_4, PK02587.1_4, PK14361.1_3, PK11625.2_3, PK18832.1_2, PK05843.1,
PK00508.2, PK01477.1, PK03405.1, PK20850.1, PK22625.1, PK10052.1_4, PK11053.1_3, PK19324.1_2, PK06615.1, PK27070.1_632, PK25573.1, PK09997.2, PK22969.1_4, PK14483.1, PK20064.1, PK24436.1, PK08477.1, PK04026.1, PK17186.1, PK13609.1_3, PK27213.1, PK16141.2, PK10145.3, PK04299.1_2, PK26968.1,
PK15271.1, PK25938.1_3, PK14358.2, PK27890.1, PK27070.1_196, PK16452.1_2, PK18691.1, PK19853.1, PK08699.3, PK19712.1, PK22366.1_13, PK02521.1_5, PK12503.1_5, PK16378.1_2, PK06119.1_2, PK22338.1, PK28091.1_3, PK09816.1_2, PK05752.1_3, PK01737.2, PK04064.1_2, PK04153.2, PK04061.1_2, PK04844.5, PK16768.1_2,
PK28960.1, PK16566.1_3, PK06998.1_3, PK02496.1_2, PK27195.1_2, PK26389.2_2, PK17899.1_3, PK10392.1, PK29456.1_3, PK25872.1_2, PK16352.1_3, PK12549.1_2, PK17399.1, PK27690.1, PK26662.1, PK28976.1_2, PK05222.1_3, PK24078.1, PK00025.1, PK10994.1, PK07809.1, PK27294.1_2, PK15806.1, PK21864.4_2, PK29029.1,
PK21516.1_2, PK02546.1, PK22368.1, PK10620.19_2, PK06040.1, PK26019.1, PK20383.1, PK14222.2_2, PK26671.2_3, PK02987.2_180, PK08130.2_4, PK05294.1_2, PK18027.1_5, PK00101.2, PK03087.1, PK27070.1_103, PK26008.1, PK24291.1_2, PK20395.1_2, PK19243.2, PK19635.1, PK05103.1, PK27015.1, PK23363.3_3, PK04822.1,
PK26068.1, PK20669.1, PK05815.3, PK01719.1_3, PK13269.1, PK14086.2, PK16403.2, PK03423.1, PK03834.2, PK13632.2, PK27349.1_3, PK24718.1, PK21864.5, PK22064.1_3, PK16240.1, PK06502.1, PK21109.1, PK24488.1, PK28238.1, PK03571.1_3, PK19027.1, PK08062.1_2, PK11781.1, PK20788.1_2, PK23803.1_2,
PK02987.2_188, PK01146.2, PK01713.1_2, PK01171.6_3, PK01504.1, PK01970.1_7, PK11663.2, PK10953.3, PK27232.1_6, PK10561.1, PK21296.1, PK05123.1, PK17519.2_3, PK13800.1, PK22986.1, PK03273.1, PK22185.1_3, PK03906.3_2, PK08121.1_2, PK28395.1, PK21883.1_2, PK08448.1_4, PK16359.1, PK18112.1_2, PK10618.2,
PK00533.1_3, PK21776.1, PK12383.2, PK22714.1_2, PK08999.1, PK10083.3_2, PK28120.1, PK22573.1_2, PK27972.2_2, PK22533.1_2, PK13420.2, PK10443.1_2, PK06225.2, PK22522.1, PK05316.1_2, PK13346.1_6, PK08052.1_3, PK25420.1, PK25149.1, PK04266.1_2, PK12485.1_2, PK11894.1, PK04513.1_4, PK05614.1, PK04407.2,
PK11591.1_2, PK02957.1_6, PK25112.1_3, PK01869.1_2, PK16935.1, PK04627.1, PK02524.1_3, PK02762.2_2, PK21598.1, PK21607.1, PK13194.1, PK10103.2_3, PK11166.5, PK01057.1_3, PK00375.1, PK16951.1_6, PK14861.1_2, PK23844.1, PK04437.1, PK20560.2, PK21403.1, PK29351.1, PK13985.8_2, PK27138.1_4, PK05867.1,
PK08842.4_2, PK04854.1_5, PK12598.3, PK16182.1_5, PK08432.1, PK07817.1_5, PK15052.1, PK01289.1_2, PK07958.1, PK00173.19, PK16044.1, PK18600.1_2, PK01515.1, PK01682.2, PK03530.1_2, PK25410.1, PK28931.1, PK11662.1_3, PK04575.1_2, PK02677.2_49, PK13689.1_4, PK17499.1_2, PK02502.2_2, PK27427.1_3, PK21227.1_3,
PK03095.1_2, PK14464.1, PK07193.1, PK22365.1, PK05541.1, PK22928.1_2, PK09588.1_2, PK16922.1_3, PK22939.1, PK22171.1, PK04576.1_3, PK05605.2, PK00289.1_2, PK03162.1, PK06053.1_3, PK07531.3_2, PK12004.1, PK06640.2_4, PK19685.1_3, PK10169.2, PK05403.2_2, PK25243.1_3, PK09814.1, PK26155.1, PK23300.1,
PK10023.2_2, PK05649.1_3, PK14904.1_2, PK27152.1_2, PK21971.1, PK26109.1_2, PK10901.1, PK08313.1_2, PK10232.1_2, PK05113.1_3, PK15434.3, PK02987.2_14, PK11188.1_2, PK08466.2, PK12522.1, PK11464.1_2, PK15061.2, PK26679.1, PK17059.1, PK13985.8, PK08654.1_4, PK24642.1, PK00260.1_56, PK08632.1, PK02674.1_2,
PK14828.1, PK05177.1_3, PK15342.1, PK29278.1, PK27779.1, PK02449.2_2, PK04058.1_3, PK15210.1_3, PK06468.3, PK06900.1_7, PK11718.1, PK09610.1, PK28399.1, PK01594.1_2, PK25535.1, PK12009.1_2, PK07112.1_2, PK24228.1, PK20788.1_3, PK06342.5, PK22951.1, PK08756.1_2, PK17277.1, PK11801.1_4, PK07917.1,
PK24954.3, PK13906.1_2, PK23192.1_2, PK02367.3, PK05123.1_4, PK21775.1_2, PK19759.1, PK17692.1, PK00702.1, PK21000.1, PK17741.2_3, PK16191.1, PK07613.2, PK11405.2, PK26658.1, PK26618.1_3, PK11962.2_2, PK14885.1, PK17088.1, PK08767.1_2, PK16564.1_2, PK26266.1_4, PK02762.1_6, PK11086.1, PK27792.1_2,
PK19364.1, PK26294.1, PK11302.1, PK10110.1, PK15908.1_3, PK00175.1, PK17101.1, PK16713.1_3, PK09002.1_3, PK04778.1_2, PK25075.2, PK01678.1, PK18743.1, PK15488.2_2, PK03783.1, PK21952.1_12, PK27000.1, PK06331.1_2, PK02765.2_2, PK17118.1_2, PK06080.1, PK15703.1_3, PK09723.1, PK06582.1, PK06042.1_8,
PK09985.1, PK11758.1_3, PK22986.1_7, PK00810.4, PK17898.1_5, PK25211.1, PK16286.1_2, PK00315.2_2, PK17001.2, PK01733.3_3, PK16002.1_2, PK10135.1, PK22009.1_4, PK05957.1_2, PK10836.2_3, PK16354.1_2, PK03058.1_10, PK06013.2_2, PK11014.1_6, PK13370.1, PK07296.1, PK12834.1_8, PK18902.1, PK11023.1, PK04717.1_2,
PK02399.1_2, PK16299.1_123, PK27700.1, PK29085.1, PK26109.1_3, PK21730.1, PK13041.1_5, PK03492.2_4, PK10508.2, PK14279.1, PK14577.2, PK15100.1_2, PK11317.1, PK10157.1_3, PK04466.1, PK11662.1_2, PK27070.1_285, PK01664.1, PK14297.3_2, PK22848.1_5, PK09464.1, PK25365.1, PK22366.1_2, PK05824.1_2, PK15334.2,
PK27768.1, PK03820.2, PK12017.1, PK22925.1_2, PK22307.1, PK25043.1, PK07216.2, PK25320.1, PK11619.1_2, PK07947.1, PK01559.1, PK25720.1_2, PK10743.2, PK11018.5, PK18765.1_2, PK06612.2_2, PK23792.1_3, PK29646.1_2, PK20717.4_4, PK17369.9_14, PK06614.4_222, PK07308.1_2, PK22039.1, PK27481.1_4, PK19026.2,
PK03239.2_3, PK26417.1_2, PK06866.2, PK21819.1, PK18464.1, PK23292.1_2, PK10049.1_3, PK26581.1_2, PK16930.1, PK20667.1_2, PK25541.1, PK09275.2_2, PK23427.1, PK00408.1_3, PK22215.1_3, PK18152.1_2, PK11405.1_2, PK22854.1_2, PK11397.1, PK22579.1_2, PK02305.1, PK27327.1, PK09639.4, PK05912.3, PK15912.1,
PK01840.1_2, PK00715.1, PK21864.2_2, PK03069.1, PK04527.1, PK12688.1, PK28418.1_15, PK07245.1_2, PK18166.1_2, PK15186.2_3, PK01940.1_2, PK01269.4, PK10604.1_5, PK01554.3, PK03351.1, PK02986.2, PK06533.2, PK01848.1_3, PK20927.1, PK25064.1_2, PK15133.2, PK17107.1, PK23259.2_2, PK10271.2_2, PK04603.1,
PK00851.1, PK26906.1_2, PK12688.1_3, PK24700.1_2, PK24261.1, PK01689.2, PK29189.1, PK03666.1_5, PK01733.2, PK14145.1, PK06907.1, PK13816.1, PK10377.2_3, PK27721.1_2, PK25885.1_3, PK12020.1, PK14926.1_2, PK21701.1_2, PK26534.1_2, PK09799.2, PK22842.1, PK17114.1_3, PK11061.2, PK06773.2, PK06843.1,
PK10073.7_2, PK11066.1_5, PK27660.1, PK02052.2_3, PK26545.1_2, PK04017.1, PK08052.2_2, PK02181.1, PK09349.1, PK22228.1_2, PK16881.1, PK22667.1, PK28067.1_4, PK17291.3, PK18419.1, PK04504.1_2, PK19564.1, PK23297.1, PK02579.2_2, PK08977.2, PK18889.1, PK03744.3_3, PK02677.1_55, PK12863.1_3, PK22306.1_3,
PK02366.4_2, PK23802.1_5, PK20468.1, PK12407.1, PK24308.1, PK07216.2_2, PK00202.1, PK08461.1, PK09231.1, PK25614.1_3, PK17103.1, PK08129.1, PK06997.1_2, PK22382.1, PK02299.2, PK05946.1, PK21800.1_2, PK15671.2_2, PK12036.1, PK07381.1, PK21243.1_3, PK13464.2, PK24320.1, PK22006.1, PK20140.1,
PK29761.1, PK03811.1_3, PK04938.1, PK24554.1, PK04593.1, PK23279.1_2, PK01364.1_3, PK13316.2, PK09093.3, PK22933.1, PK06389.1, PK05203.1, PK06403.1, PK23976.1_3, PK06605.1, PK01936.1_3, PK29700.1, PK02161.1_2, PK12814.1_5, PK12266.1, PK12415.1, PK11649.1, PK06401.1_3, PK17834.1_2, PK17559.1_2,
PK17707.1_12, PK28777.1_6, PK15770.1_6, PK05459.1_2, PK16131.1_2, PK06769.1, PK24358.1_3, PK06548.2_3, PK29589.1_2, PK04417.2, PK24967.1, PK06203.1_3, PK09570.4, PK23976.1_2, PK21496.1, PK09948.2, PK16465.1, PK22751.1_2, PK28281.1, PK11085.1, PK08153.3, PK26322.1_2, PK26073.1_2, PK12121.1, PK11281.7,
PK03354.1_2, PK05248.1, PK14588.1, PK28793.1, PK14645.3, PK11386.1_2, PK22825.2, PK10304.1_2, PK00557.1, PK28022.1_3, PK25382.1_2, PK10849.1_6, PK18562.1, PK08549.1_2, PK25428.1, PK07583.1_2, PK03763.1_3, PK11990.1_2, PK07736.2, PK07226.1, PK08311.1, PK13904.1_2, PK01027.1, PK03541.2, PK15121.1,
PK22088.2_22, PK05436.1, PK10836.13_2, PK10386.1, PK16767.1, PK12191.1_2, PK18996.1, PK09436.1, PK06727.1, PK06641.1_3, PK16673.1_2, PK09979.1_9, PK14802.1, PK05321.2, PK01069.1, PK24430.1, PK29234.1, PK01837.1_3, PK09110.2_2, PK20339.1_2, PK12394.1, PK08149.1, PK25703.1_2, PK23966.1_3, PK01205.4,
PK22026.1_2, PK18211.1, PK20289.1, PK29386.1, PK14283.2_4, PK01228.7, PK17207.1_3, PK20435.1_2, PK14947.1_3, PK17996.1_2, PK29035.1, PK01239.1_4, PK17241.1, PK19109.1, PK16897.3_3, PK21928.1_3, PK24330.1, PK18815.1, PK00367.1_3, PK23322.1_2, PK16967.1, PK06523.1_3, PK07976.2_2, PK05813.1_3, PK22229.1_2,
PK04437.1_12, PK03905.1_11, PK09494.1_2, PK22066.10, PK04695.2, PK01548.1, PK12362.1_4, PK01139.1_4, PK19791.1, PK25473.1, PK24510.1_4, PK07638.2_2, PK29607.1, PK03219.2, PK08144.2, PK01377.2_6, PK08472.1_4, PK07505.2_6, PK18049.1_3, PK14656.1, PK02611.3_2, PK06696.1_2, PK09709.1, PK13223.1_2, PK23483.1_2,
PK02172.1_2, PK24075.1, PK09976.1_2, PK05866.2, PK03017.1, PK16291.1, PK01359.1, PK09537.3, PK18499.1, PK07440.2_2, PK13452.1_2, PK00833.1_4, PK28331.1_6, PK15639.1, PK14748.1_3, PK01295.1, PK02987.2_71, PK06772.2, PK10784.2, PK08712.1_3, PK06699.2, PK14668.1, PK21775.1, PK04762.1, PK01524.1_2,
PK04669.1, PK22555.1, PK22735.1, PK28631.1, PK27606.1_5, PK13905.1_3, PK27838.1, PK16257.1_2, PK29085.1_2, PK04028.1, PK00054.1_2, PK09326.3_4, PK28731.1_5, PK10852.1_2, PK00997.1_2, PK24739.1, PK11018.4, PK07151.1, PK06778.1, PK26109.1, PK14193.1_2, PK01321.1, PK22945.1, PK25340.1_3, PK23800.1_2,
PK27686.1, PK01500.2_2, PK28880.1_3, PK28171.1, PK01327.1, PK02034.1, PK00260.1_41, PK12846.1, PK27527.1_2, PK17956.1_2, PK19257.1_2, PK27678.1, PK04642.3_7, PK11516.1, PK09424.1, PK24377.1, PK13816.1_2, PK08053.1, PK12052.1, PK28758.1_4, PK26915.1_3, PK27646.1, PK22932.1, PK10470.1, PK02479.1,
PK19210.1, PK08144.3, PK09740.2_3, PK22552.1, PK11170.1, PK10881.1, PK01113.1_3, PK12061.1, PK24605.1_3, PK11112.1, PK02932.1_17, PK02168.1_2, PK00965.1, PK02542.1_16, PK18200.4, PK06972.1, PK17457.1, PK10533.2_2, PK27267.1, PK13119.1, PK13316.4, PK12383.1_3, PK24929.1_2, PK00673.2, PK11018.2_3,
PK21393.1, PK01305.1_2, PK06174.1, PK14090.1, PK05445.1, PK26951.1_3, PK21694.1_2, PK13080.1, PK11915.1, PK03931.2_3, PK04474.3, PK17576.1, PK13035.3_5, PK22072.2_2, PK18577.1, PK26480.1, PK09355.2_2, PK22084.1_2, PK00039.1, PK22446.1, PK26956.1_2, PK07360.3, PK13869.1, PK05843.3_3, PK15691.2,
PK16762.1_2, PK20588.1, PK11732.1, PK05219.1, PK19838.1, PK24752.1, PK28421.1_2, PK16615.2_3, PK18724.1_4, PK28000.1_5, PK12849.2, PK24613.1_3, PK02762.1_4, PK09004.2, PK03583.1, PK11669.1_2, PK20867.1, PK01909.3, PK01190.4_2, PK06311.1, PK28777.1_3, PK04061.2_3, PK22034.1, PK06086.1, PK00655.1_2,
PK23392.1_2, PK13710.1, PK00369.2, PK17428.1_12, PK22088.2_8, PK27027.1, PK04334.1, PK12919.2_2, PK20530.1_2, PK03808.2_2, PK16275.1, PK13820.5_2, PK02683.1_2, PK11652.2_3, PK11378.1, PK07722.2_2, PK15688.1_2, PK07422.1_3, PK27286.1_2, PK03075.1, PK06924.2_3, PK28614.1_5, PK02073.1_3, PK14989.1, PK21563.1,
PK02347.2_2, PK16421.5_3, PK25542.1_2, PK10949.1, PK10422.1, PK05525.1_2, PK24395.1, PK01208.3, PK08452.1, PK29240.1_2, PK01148.1, PK01187.1_2, PK10836.8, PK05344.4, PK19114.1_3, PK04034.1, PK04500.1_4, PK25832.1_3, PK12154.1, PK08246.1_2, PK20325.1_2, PK14933.1_2, PK04577.1_2, PK10737.1_2, PK16531.1_3,
PK14254.1, PK17458.1_2, PK06923.2_2, PK12526.1_2, PK05271.1, PK26911.1, PK02157.1_3, PK10156.1_3, PK19308.1_2, PK16592.1_2, PK02232.1, PK26507.1_2, PK00534.1_2, PK18181.2_2, PK24378.1, PK17273.2, PK15744.1_4, PK21453.1_2, PK10205.1, PK07814.3_3, PK04077.1, PK05902.1_4, PK23738.1_2, PK27663.1_2, PK20916.1,
PK23734.1_2, PK20865.1, PK01898.4, PK18214.1, PK09177.1, PK11444.2_5, PK08204.1, PK07332.1, PK24804.1_2, PK11299.1, PK06055.2, PK28154.1_2, PK23713.1, PK15177.2, PK03550.1_2, PK15579.1_2, PK00165.1_2, PK23812.1, PK16333.1, PK25297.1, PK04871.1_2, PK05022.1, PK11061.2_3, PK01875.1, PK24050.1_2,
PK16711.1_2, PK05404.1, PK05131.1_2, PK24896.1, PK01734.2, PK18139.1_2, PK06846.1, PK11270.1, PK03793.1, PK17408.1_2, PK04385.1, PK02037.4, PK27070.1_71, PK19125.1_3, PK22617.1_2, PK22203.1, PK10941.1_3, PK11785.1_2, PK28788.1_3, PK15527.2, PK16250.3_6, PK10361.1, PK09084.1_3, PK15251.1_2, PK22380.1_3,
PK17751.2, PK03772.3, PK09684.1, PK17693.1, PK23268.1, PK24110.1, PK08130.1_3, PK09114.1_2, PK24674.1_4, PK20925.1_3, PK05075.1_2, PK03407.1, PK12061.1_2, PK02677.1_158, PK19477.1_3, PK11480.3_3, PK06523.3, PK17476.1, PK01762.1_2, PK19527.3, PK29344.1, PK20946.1, PK05094.2_5, PK11933.1_2, PK23983.1_2,
PK00215.1_2, PK11158.2, PK09008.1_3, PK15370.1, PK18402.1, PK29275.1, PK03674.1, PK11328.1, PK06057.1_4, PK18530.1_2, PK23709.1, PK10238.2, PK13864.2_4, PK10289.1, PK07375.1_3, PK10376.1_2, PK04955.1_3, PK22308.1_2, PK16299.1_338, PK24322.1_2, PK08237.3, PK16962.1, PK06183.1_2, PK08671.3, PK05572.1_2,
PK28079.1, PK12853.1_3, PK11154.1, PK00027.1_2, PK05843.3, PK27596.1_4, PK07601.1_3, PK23050.1, PK28105.1, PK15059.1_2, PK05101.2_2, PK10508.2_2, PK10620.12_3, PK03232.1_2, PK27070.1_510, PK04082.1, PK02206.1, PK04143.1, PK01301.2, PK27383.1_2, PK06780.1, PK07046.1, PK20365.1, PK20009.2_2, PK12552.3,
PK05080.2, PK02288.2, PK02291.1, PK23807.1_2, PK03261.2, PK22314.1_2, PK02554.1_2, PK02104.1_3, PK11314.1, PK00966.2, PK22536.1_2, PK01031.1, PK10638.1_4, PK20492.1, PK11801.3_5, PK07408.1_2, PK14792.1, PK04045.1, PK23686.1_2, PK06042.1_2, PK00883.1, PK14791.1_2, PK28933.1, PK14547.1, PK28614.1_2,
PK11754.1_2, PK12959.1_2, PK21858.1, PK05485.1, PK21662.1, PK24503.1, PK28186.1, PK06795.1_2, PK23412.1, PK00260.1_122, PK04642.3, PK02512.1, PK21020.1, PK24053.1, PK04336.2_3, PK07163.2, PK13611.1_3, PK14663.1_4, PK01208.2, PK16775.1, PK28361.1_3, PK11500.1, PK25885.1_2, PK04379.1, PK04474.1,
PK05119.2_2, PK26375.1_2, PK26157.1, PK08669.1, PK14289.1, PK11343.1_2, PK09721.1, PK13575.1, PK17541.1_3, PK14564.1_2, PK08737.1_4, PK23341.1_3, PK24663.1_2, PK01081.1_2, PK12772.1_3, PK02456.2_2, PK27908.1_3, PK11139.1_2, PK00236.1_3, PK05583.1, PK09905.2, PK17915.1, PK25340.1_2, PK00915.1_6, PK19294.1,
PK10811.1, PK07180.1, PK02473.2, PK29651.1_3, PK15165.1_4, PK21570.3_2, PK09671.1, PK15080.1_2, PK21212.1, PK05100.1_3, PK17391.1_2, PK18145.1_3, PK29553.1, PK04677.1_4, PK27164.1, PK07005.1_2, PK02838.6, PK17021.1_2, PK03861.13, PK02040.1_4, PK27416.1, PK19002.1, PK17274.1, PK19992.2_3, PK08381.1_2,
PK12143.1, PK17560.5, PK26809.1, PK10042.2_2, PK09741.1, PK22088.1_8, PK02823.2_2, PK18108.1, PK13001.1, PK06633.1, PK00911.3_2, PK09326.2, PK07814.4_2, PK10653.1_3, PK21310.1, PK07988.2, PK00833.4, PK21566.1, PK10632.1_2, PK06261.1_3, PK18544.1, PK17339.1, PK12076.1, PK17094.1_2, PK24321.1,
PK29377.1_2, PK00315.1_2, PK29351.1_2, PK26617.1_3, PK08900.2_2, PK21515.1_3, PK28481.1_3, PK07069.1, PK00108.2_2, PK01946.1_2, PK18379.1_2, PK28743.1, PK12477.1_4, PK02270.1, PK27568.1, PK20519.1, PK28042.1, PK07225.1, PK09537.1, PK02544.1_4, PK12355.1, PK09948.1, PK14581.2, PK05121.2, PK01926.1,
PK06413.2_2, PK11901.1_2, PK26669.1, PK24864.1, PK13316.1_4, PK00539.1_3, PK00636.1_4, PK11631.1_2, PK16097.2_3, PK18377.1_3, PK12167.1_2, PK11908.15, PK18765.1, PK19527.1, PK03203.1, PK11595.1, PK19895.1_2, PK06150.2, PK27605.1, PK11808.2_2, PK10737.2, PK04718.2, PK03724.1, PK04216.1, PK16311.1_2,
PK01934.1, PK13111.1_2, PK11937.1_4, PK14470.1, PK29632.1, PK18832.1, PK23231.1, PK25373.1, PK01191.1, PK05222.1_2, PK24605.1_4, PK17791.1, PK27120.1, PK03261.2_2, PK15403.1, PK15618.1, PK01171.6_2, PK27042.1_2, PK03619.1_2, PK28216.1, PK04141.1, PK03147.1, PK20927.1_3, PK04088.1_2, PK10785.1,
PK01901.1, PK00437.1, PK19927.1_3, PK27412.1_2, PK23921.1_2, PK13136.3, PK23168.1_3, PK24082.1_2, PK22913.3, PK29674.1, PK20721.1, PK21382.1_3, PK22695.2, PK15903.1, PK21952.1_8, PK09336.2_2, PK25834.1_10, PK08524.1_2, PK16571.1_3, PK10541.1, PK03156.1, PK20717.4_3, PK01100.5, PK05646.3, PK15244.1,
PK01220.1_4, PK22723.1, PK21176.1_2, PK05131.3, PK22070.1, PK02113.2, PK20894.1_2, PK09675.1_2, PK21177.1_2, PK28339.1, PK06687.1, PK20612.1_3, PK16541.1, PK04524.1, PK10836.21_2, PK12347.2, PK10620.7, PK17985.1, PK16250.4_6, PK20173.5_4, PK03014.1_2, PK21408.1, PK09764.1_2, PK23540.1, PK05120.1,
PK05219.2, PK17542.1_4, PK02295.2, PK15642.1_5, PK06995.1_3, PK23357.1_4, PK08360.1_3, PK20760.1_2, PK03837.1_3, PK24203.1_2, PK04919.2, PK22520.1, PK12101.1_2, PK05423.3, PK22969.1_3, PK05264.1_3, PK18214.4, PK25492.1, PK04861.3_3, PK28753.1_3, PK14968.1, PK22030.1_6, PK06485.1_2, PK02715.1, PK11617.3_2,
PK05989.1_2, PK00106.6, PK04220.1, PK19046.1_2, PK25834.1_14, PK26523.1_3, PK15785.2, PK07688.3_3, PK07986.2, PK21748.1_2, PK03228.1_5, PK25064.1, PK15716.1, PK24707.1_2, PK03827.1_2, PK26836.1_2, PK04390.1, PK24671.1_2, PK13532.1_4, PK24768.1_4, PK15231.1_2, PK28681.1, PK20746.1, PK05998.3, PK01290.1_2,
PK01190.4, PK01036.1_3, PK07805.1, PK10102.3, PK00855.1_2, PK05505.1, PK09057.1_3, PK23088.1, PK09929.1_2, PK15326.2, PK05729.1, PK28528.1_4, PK18149.1, PK15393.1, PK13486.1_5, PK10719.1, PK23313.1_5, PK04455.3_2, PK20170.1, PK25246.1, PK01243.3_2, PK04718.2_2, PK29358.1_3, PK00228.5_2, PK16888.1_2,
PK24458.1_2, PK17648.1_2, PK24507.1, PK02987.4_227, PK05484.1, PK01906.2_4, PK03511.1_2, PK00423.1, PK25239.1, PK07409.1, PK25647.1_2, PK01120.1_2, PK24590.1, PK21095.1, PK16854.1_3, PK00303.1, PK17561.2_2, PK08472.1, PK11606.1, PK17839.1_2, PK25198.1, PK21170.2, PK19743.1, PK27311.1, PK20927.1_4,
PK26781.1_2, PK00406.1, PK03374.2, PK04236.1_3, PK03349.1_2, PK14227.1_2, PK14970.1_3, PK12945.1, PK29154.1_2, PK22924.1_3, PK13948.2_2, PK09547.2_2, PK27893.1, PK15507.1, PK11158.3_2, PK02002.1, PK13548.1_5, PK29741.1, PK07894.1_5, PK25792.1_2, PK05603.1_2, PK05430.2, PK13414.3, PK19562.1, PK25943.1_2,
PK15487.2, PK05186.1_2, PK03151.1_2, PK10167.1_3, PK01475.1_2, PK15498.1_2, PK14918.1, PK20254.1, PK06179.2, PK07906.1, PK16768.1, PK05631.1_2, PK25834.1_87, PK22014.1_4, PK00408.1_2, PK22472.1, PK20078.1_3, PK07928.1, PK04497.2, PK12255.4_2, PK15594.1, PK03808.1_2, PK22850.1_3, PK16299.1_259, PK21598.2,
PK06311.1_2, PK05526.2, PK16721.1_2, PK21609.1, PK01618.2, PK16242.1, PK12482.1, PK01282.2, PK09643.1, PK21456.2, PK12613.1, PK02409.1, PK04363.1, PK20529.1, PK10171.3, PK07709.3_2, PK08089.1_3, PK00315.2_3, PK06883.1_4, PK12601.1, PK16086.1_2, PK10370.1_4, PK16625.1_2, PK09855.1, PK04586.1,
PK09646.1, PK14835.1, PK20611.1_2, PK00062.1, PK05452.1, PK14282.2, PK12314.1, PK03525.1_2, PK18849.2, PK19459.1, PK00206.1_2, PK09655.1_3, PK10276.1, PK07889.1, PK23389.1_3, PK05368.1, PK01132.1_5, PK03100.1_6, PK05092.2, PK19310.1, PK09998.1_2, PK04372.1_3, PK16073.1_23, PK26070.1_2, PK27257.1,
PK02027.1_5, PK10968.2, PK29571.1, PK03366.1, PK23046.1, PK26109.1_12, PK04322.1_2, PK17428.1_22, PK01702.1_2, PK06289.1, PK26839.1, PK04883.1, PK07157.1_2, PK15018.1_2, PK01859.2, PK06411.2_2, PK08648.1_2, PK00155.1_4, PK06162.1, PK28556.1, PK05094.1_2, PK13398.2_3, PK04919.2_2, PK15831.1_5, PK15131.1,
PK10899.1_3, PK05347.1, PK19033.1, PK07199.1, PK24495.2, PK15642.1_4, PK07354.2, PK23668.1, PK19900.1, PK28414.1, PK07751.1_3, PK00260.1_6, PK14118.1, PK04834.1_2, PK20400.1, PK01387.1_2, PK02987.2_235, PK08027.2, PK27346.1_2, PK05574.2_3, PK02168.2_2, PK14906.1_45, PK03936.1, PK05081.1, PK15583.1,
PK28174.1, PK18387.2, PK28748.1_2, PK20168.1_3, PK26883.1_3, PK12739.2, PK23565.2, PK13764.1, PK27879.1, PK21773.1_2, PK00753.1, PK20903.1_2, PK06507.1, PK21220.1_3, PK25363.1_8, PK23243.1, PK24611.1_2, PK16496.1, PK03239.3_4, PK13793.3_2, PK21985.1, PK27195.2_2, PK03950.1_3, PK12812.1_2, PK13379.1_2,
PK08909.1_3, PK13270.1, PK22917.1, PK20985.1, PK15228.1, PK11660.2, PK04380.1_4, PK01963.1, PK25517.1, PK24980.1, PK09836.1, PK08658.1, PK04319.1, PK27753.1, PK13980.1_2, PK24570.1_2, PK01396.2, PK08980.1_2, PK04970.1, PK05561.1_2, PK13877.1_2, PK16469.1_2, PK26805.1_4, PK10906.1_3, PK05509.1,
PK10997.3, PK24862.1_2, PK28382.1, PK21536.1, PK28391.1_2, PK21688.1_4, PK16839.1, PK02677.1_103, PK11274.1_3, PK22762.1, PK02677.2_91, PK03306.1, PK18849.1_2, PK16299.1_99, PK15231.1, PK05094.3_2, PK04550.3, PK29015.1, PK10016.3_2, PK22937.1, PK10615.1, PK09799.1_3, PK02316.1, PK13846.1, PK08110.1_2,
PK01781.1, PK13350.4, PK03234.1_2, PK00630.3, PK24616.1_2, PK19346.1, PK19704.1_3, PK24398.1, PK16299.1_144, PK07731.1_2, PK19904.1_2, PK18723.1, PK05004.1_4, PK00098.7, PK06452.1, PK04748.5, PK03541.3, PK12791.1_4, PK01152.1_4, PK03242.3_2, PK01242.1, PK11617.1_3, PK01972.5_3, PK16897.5, PK16299.1_353,
PK25810.1_2, PK18323.1, PK18582.1_2, PK11966.1, PK12010.1, PK26144.1_5, PK16083.1_4, PK00151.1, PK22458.2, PK10804.1_2, PK25190.1_2, PK26421.1_2, PK15329.1_3, PK07814.4, PK27288.1, PK04029.2_2, PK09074.1, PK22932.1_2, PK11975.1, PK07488.1_3, PK26417.1, PK13865.3, PK16724.1, PK25189.1, PK18133.1,
PK11924.1, PK23411.1, PK06081.1_5, PK04965.1_2, PK24401.1, PK21950.1_2, PK14649.1_3, PK23959.1_2, PK07076.2_2, PK07760.1, PK13943.1, PK28919.1, PK17759.1_2, PK28461.1_2, PK02096.1_4, PK03744.1, PK14204.1_2, PK06214.1, PK06796.2, PK07877.1, PK01822.2, PK10318.1_2, PK10647.2, PK03372.2, PK16421.5_9,
PK17708.1_2, PK09957.3, PK20997.1_2, PK02666.1_3, PK27602.1, PK28550.1, PK11014.1_8, PK04330.1_2, PK16106.1, PK04309.1, PK06202.1, PK16196.1_2, PK14282.2_3, PK21719.1_2, PK17853.1, PK18211.1_2, PK18033.1_2, PK10685.1_2, PK14798.1, PK24021.1, PK21506.1_2, PK29364.1, PK16275.1_2, PK23883.1, PK22870.1_3,
PK05770.1_2, PK04979.1_3, PK06531.1_2, PK24663.2_2, PK02301.1_4, PK18242.1_3, PK05880.1_2, PK21085.2, PK00441.1, PK04018.1, PK26297.1, PK16854.2, PK00829.1, PK24273.1, PK07699.1_2, PK18656.1_2, PK10193.1_3, PK07660.1_2, PK00430.1, PK23359.1, PK03088.1, PK08107.1, PK19350.1, PK21571.1, PK10257.1,
PK01821.1, PK25673.1_2, PK25501.1, PK28328.1_3, PK00539.1_2, PK08451.3, PK22334.1_3, PK12435.1, PK02262.1_4, PK28526.1, PK03014.1, PK01909.6, PK21636.1_4, PK02703.1_2, PK04870.1_2, PK10073.4, PK12873.1, PK13960.1_2, PK25894.1_2, PK25531.1, PK02350.2_2, PK27510.1, PK29544.1, PK09194.1_2, PK20504.2_2,
PK28103.1, PK06042.1_6, PK24605.1_11, PK00793.1, PK15579.1, PK05053.1_3, PK11014.1_2, PK22227.1, PK19739.1, PK05458.1, PK14482.1, PK21961.1_3, PK14023.1, PK23963.5, PK21248.1, PK16726.1_2, PK13448.1, PK18255.1, PK02485.1, PK23721.1_2, PK12772.1_2, PK21560.2_2, PK23510.1_3, PK01871.1, PK01417.1_5,
PK02795.1_2, PK04876.2, PK05625.1, PK02542.1_2, PK11109.1_2, PK06193.1_3, PK14812.1, PK16299.1_19, PK13548.2_3, PK12264.2_5, PK13967.2_2, PK24300.1, PK13799.2_3, PK01464.1, PK21928.1_4, PK00502.1, PK23786.1, PK16446.2, PK01705.1_2, PK25130.2, PK11344.1, PK23821.1_3, PK02691.5, PK03060.1, PK07407.3_2,
PK19373.1_4, PK05100.2_3, PK01684.1, PK13296.1_2, PK11754.1, PK14692.1, PK07163.1, PK06605.1_3, PK06739.1_3, PK27438.1_3, PK12140.1_3, PK14365.3, PK25243.1_5, PK24371.1_2, PK22327.1_4, PK09201.1, PK03395.1, PK02052.1_4, PK02866.1_2, PK09307.1_4, PK06188.1, PK13075.1, PK10246.1_3, PK06511.2, PK10944.2,
PK09648.1_2, PK00945.1_2, PK26043.1, PK03207.3_3, PK14070.1_5, PK05503.1_4, PK01670.1_3, PK24910.1, PK29156.1, PK07058.2, PK20132.1, PK04308.1, PK00116.2, PK09845.1_6, PK01141.1_2, PK09596.1, PK08137.1_2, PK19778.1, PK03633.1, PK22345.1_2, PK25715.1, PK03049.1_2, PK18532.2_2, PK11577.1_3, PK05128.2,
PK21602.1, PK05864.2, PK20597.1_6, PK15476.1_2, PK23540.2, PK15820.1_2, PK24030.1_2, PK13585.1_4, PK29319.1_2, PK04776.1_2, PK11628.1_5, PK26527.1, PK18434.1_3, PK24862.1, PK00947.1_2, PK15810.2, PK16165.1, PK28794.1_3, PK08524.2_2, PK06842.1, PK23609.1, PK23695.1_2, PK25980.1, PK09504.1_2, PK29549.1,
PK21329.1, PK04635.1, PK27242.1, PK03817.1_4, PK29534.1, PK01591.2_2, PK15279.2, PK14298.1, PK00173.20, PK28461.1, PK15642.1_6, PK05394.1, PK11985.1, PK11066.6_2, PK00311.1, PK10804.1, PK24505.1, PK17715.1_2, PK01015.1, PK18491.1, PK19451.1, PK00069.4_4, PK01981.1_3, PK05128.2_2, PK16491.2,
PK06270.1_3, PK04443.1, PK08814.1_2, PK22153.1, PK14508.1_2, PK06845.1_2, PK25058.1_4, PK02510.13, PK00902.2_3, PK09533.1, PK25564.1_2, PK02928.1, PK14789.1_3, PK07394.1, PK25958.1, PK16596.1, PK10763.1, PK01260.1, PK07408.1, PK24658.1, PK11420.1_2, PK23202.1, PK01132.1_6, PK00491.1, PK17807.1_2,
PK10028.1, PK28429.1_2, PK16351.1, PK01402.1, PK01367.1, PK16869.1, PK03224.1_4, PK11863.1_2, PK25653.1_2, PK02957.1_2, PK06295.1, PK29336.1_2, PK01146.2_3, PK08568.1, PK14872.1, PK23221.1, PK01931.1_2, PK01651.2_2, PK13865.3_2, PK09321.2, PK12118.1_4, PK27316.1, PK27070.1_438, PK07249.1_3, PK20912.2_2,
PK00766.1, PK27787.1_3, PK03095.1, PK11724.1_2, PK10717.1, PK18079.1_2, PK24066.1, PK29812.1, PK05225.1, PK01269.5, PK28418.1_19, PK00339.1, PK02984.1, PK04480.2, PK24563.1_2, PK16733.1_2, PK15977.1, PK03699.1_2, PK15839.1_2, PK24698.1_2, PK08604.1_4, PK05156.1, PK25243.1, PK04861.1_4, PK19596.1,
PK10317.2, PK08658.1_3, PK13994.1, PK07585.1, PK01770.1_2, PK21657.1_3, PK05546.1_2, PK16107.2, PK04748.3_2, PK20063.2, PK06347.1_2, PK01668.1_2, PK12717.1_3, PK00850.1, PK03232.2_2, PK15695.1_2, PK08489.1_3, PK07054.1, PK09240.1_7, PK16299.1_145, PK12651.1, PK22568.1, PK21729.1, PK07660.3, PK19114.1_4,
PK16250.4_4, PK07931.2_2, PK00723.1, PK14609.1_2, PK15582.2_4, PK13634.2, PK10073.3, PK04153.1, PK24107.1_2, PK02602.1, PK00182.1, PK03121.1, PK01433.2_2, PK05970.1_2, PK09326.2_6, PK15235.1, PK03567.1_2, PK00817.1, PK22088.2_6, PK18181.1, PK25758.1_2, PK16783.1_2, PK02247.1_2, PK15149.1_3, PK19749.1,
PK24379.1, PK03395.2, PK17387.1, PK08565.1, PK12399.1_2, PK03541.5_2, PK18073.1, PK01625.1, PK24944.1, PK28726.1_2, PK17578.1, PK04526.1, PK19243.1_2, PK11283.2, PK06889.1, PK24358.1_2, PK07365.1_3, PK25052.1, PK24668.1, PK07427.1, PK23303.1, PK06042.1, PK14298.1_2, PK16191.1_3, PK00369.1_4,
PK10288.2, PK18861.1_2, PK09392.2, PK10145.3_2, PK29046.1_2, PK21853.1_3, PK23540.1_5, PK19839.1_2, PK14168.1, PK12848.1, PK07561.1, PK00533.1_2, PK25323.1, PK13268.1_3, PK04643.1_2, PK10827.2, PK01673.2_3, PK08596.1_2, PK06215.1, PK12105.1_2, PK13799.1_2, PK00263.1_2, PK26841.1_2, PK15064.1, PK08963.1
